Organism: Levilactobacillus acidifarinae DSM 19394 = JCM 15949. Proteins placed by automatic annotation (unreviewed entries).

Sub-pathway: D-xylulose 5-phosphate from L-arabinose (bacterial route)
Step 1 of 3: L-arabinose isomerase (EC 5.3.1.4). Genes: araA (FD25_GL001216, A0A0R1LMB2)
  beta-L-arabinopyranose = L-ribulose [RHEA:14821]

Pathway: L-arabinose degradation via L-ribulose (carbohydrate degradation) in Levilactobacillus acidifarinae DSM 19394 = JCM 15949.
